Organism: Candidatus Thiodictyon syntrophicum. Proteins placed by automatic annotation (unreviewed entries).

Sub-pathway: L-leucine from 3-methyl-2-oxobutanoate
Step 1 of 4: 2-isopropylmalate synthase (EC 2.3.3.13). Genes: leuA (THSYN_05950, A0A2K8U4M5), leuA (THSYN_06550, A0A2K8U527)
  3-methyl-2-oxobutanoate + acetyl-CoA + H2O = (2S)-2-isopropylmalate + CoA + H(+) [RHEA:21524]
Step 2 of 4: 3-isopropylmalate dehydratase (EC 4.2.1.33). Genes: leuD (THSYN_10790, A0A2K8U727), leuC (THSYN_10785, A0A2K8U8L5)
  (2R,3S)-3-isopropylmalate = (2S)-2-isopropylmalate [RHEA:32287]
Step 3 of 4: 3-isopropylmalate dehydrogenase (EC 1.1.1.85). Genes: leuB (THSYN_10795, A0A2K8U746)
  (2R,3S)-3-isopropylmalate + NAD(+) = 4-methyl-2-oxopentanoate + CO2 + NADH [RHEA:32271]
Step 4 of 4: branched-chain-amino-acid transaminase (EC 2.6.1.42). Genes: ilvE (THSYN_02610, A0A2K8U301)
  L-isoleucine + 2-oxoglutarate = (S)-3-methyl-2-oxopentanoate + L-glutamate [RHEA:24801]
  L-valine + 2-oxoglutarate = 3-methyl-2-oxobutanoate + L-glutamate [RHEA:24813]
  L-leucine + 2-oxoglutarate = 4-methyl-2-oxopentanoate + L-glutamate [RHEA:18321]

Not placed at a step:
Other members. Genes: THSYN_23550 (A0A2K8UDW6)

Pathway: L-leucine biosynthesis (amino-acid biosynthesis) in Candidatus Thiodictyon syntrophicum.
